Serine biosynthesis in Rhodovastum atsumiense G2-11

Genome GCF_937425535.1 (Alphaproteobacteria); 4 of 4 orthologous groups present.

- SerA, Phosphoglycerate dehydrogenase (COG0111; EC 1.1.1.95): NBY65_RS00160 (WP_239002934.1, 327 aa), NBY65_RS05045 (WP_150038633.1, 528 aa), NBY65_RS06895 (WP_162530469.1, 332 aa), NBY65_RS08745 (WP_150042483.1, 303 aa), NBY65_RS11125 (WP_150040168.1, 325 aa), NBY65_RS13275 (WP_203330607.1, 311 aa), NBY65_RS25640 (WP_150041257.1, 363 aa), NBY65_RS26475 (WP_150043201.1, 334 aa), NBY65_RS26995 (WP_150045374.1, 413 aa)
- SerC, Phosphoserine aminotransferase (COG1932; EC 2.6.1.52): NBY65_RS05050 (WP_150038631.1, 394 aa)
- SerB, Phosphoserine phosphatase (COG0560; EC 3.1.3.3): NBY65_RS06920 (WP_150039965.1, 291 aa)
- GlyA, Glycine/serine hydroxymethyltransferase (COG0112; EC 2.1.2.1): NBY65_RS01710 (WP_150039055.1, 437 aa), NBY65_RS03385 (WP_150044845.1, 429 aa)
